Organism: Arabidopsis thaliana
Source: MapMan bin assignment (Mercator4 X4, Ensembl Plants 39)

Genes assigned to this bin (1):
- YLS8 (mRNA splicing factor, thioredoxin-like U5 snRNP)

MapMan bin: RNA processing > RNA splicing > U2-type-intron-specific major spliceosome > U5 small nuclear ribonucleoprotein particle (snRNP) > U5-15kDa/YLS8 snRNP component
Identifier: 16.4.1.4.1
Parent bin: RNA processing > RNA splicing > U2-type-intron-specific major spliceosome > U5 small nuclear ribonucleoprotein particle (snRNP)
